Pathway: Taurine and hypotaurine metabolism - Cryobacterium arcticum
KEGG pathway cart00430
Organism: Cryobacterium arcticum (Prokaryotes > Bacteria > Actinomycetota > Cryobacterium)
Projected from a reference pathway through KEGG orthologs, so not all of it need apply to this organism.
Class: Metabolism > Metabolism of other amino acids

Phosphate acetyltransferase-acetate kinase pathway, acetyl-CoA => acetate (module M00579, complete in this genome)
(1) Acetyl-CoA <=> Acetyl phosphate. Acetyl-CoA + Orthophosphate <=> CoA + Acetyl phosphate (R00230, EC 2.3.1.8). Catalysed by phosphate acetyltransferase: PA27867_0430.
(2) Acetyl phosphate <=> Acetate. ATP + Acetate <=> ADP + Acetyl phosphate (R00315, EC 2.7.2.1). Catalysed by acetate kinase: PA27867_0431.

Further reactions
* L-Cysteate => Taurine. L-Cysteate <=> Taurine + CO2 (R01682, EC 4.1.1.15). Catalysed by glutamate decarboxylase: PA27867_1442.
* 2-Oxoglutarate + Taurine => L-Glutamate + Sulfoacetaldehyde. Taurine + 2-Oxoglutarate <=> Sulfoacetaldehyde + L-Glutamate (R01684, EC 2.6.1.55). Catalysed by taurine---2-oxoglutarate transaminase: PA27867_3288.
* L-Alanine <=> Pyruvate. L-Alanine + NAD+ + H2O <=> Pyruvate + Ammonia + NADH + H+ (R00396, EC 1.4.1.1). Catalysed by alanine dehydrogenase: PA27867_0852, PA27867_3401.
* 3-Sulfino-L-alanine => Hypotaurine. 3-Sulfino-L-alanine <=> Hypotaurine + CO2 (R02466, EC 4.1.1.15). Catalysed by glutamate decarboxylase: PA27867_1442.

Modules complete in this genome
* Phosphate acetyltransferase-acetate kinase pathway, acetyl-CoA => acetate (M00579)
